altered melanocortin system pathway
Ictidomys tridecemlineatus, Rat Genome Database Pathway Ontology annotations

A melanocortin dependent system pathway that deviates from what its normal course should be. Mutations in the prohormone gene PMOC and the modifying enzyme PC1 are linked to obesity. Mutations in MC2R receptor and its accessory protein MRAP have been associated with type 1 and 2 familial glucocorticoid deficiency, respectively.

Identifier: PW:0000366
Parent terms: is a altered energy homeostasis pathway; is a melanocortin system pathway; is a altered peptide and protein hormone signaling pathway
Evidence codes: ISO sequence orthology

Genes annotated directly (5):
- Mc4r (melanocortin 4 receptor): ISO PMID:15189116
- Agrp (agouti related neuropeptide): ISO PMID:15189116
- Pcsk1 (proprotein convertase subtilisin/kexin type 1): ISO PMID:11874690
- Pomc (proopiomelanocortin): ISO PMID:11874690
- Sdc1 (syndecan 1): ISO PMID:15189116
